Cryptococcus neoformans var. grubii H99 (sysyboom/iCNG99): Chlorocyclohexane and chlorobenzene degradation
Organism: Cryptococcus neoformans
10 reactions and 2 genes.

1. rxn03719, EC 1.14.11.-
   Oxygen + 2-Oxoglutarate + 2,4-Dichlorophenoxyacetate => Succinate + Glyoxylate + CO2 + 2,4-Dichlorophenol  (cytoplasm)
   Genes: CNAG_04417
   Note: homology;annotation

2. rxn03786, EC 1.14.11.-
   Oxygen + 4-Chlorophenoxyacetate + 2-Oxoglutarate => Succinate + Glyoxylate + CO2 + 4-Chlorophenol  (cytoplasm)
   Genes: CNAG_04417
   Note: homology;annotation

3. rxn03719, EC 1.14.11.-
   Oxygen + 2-Oxoglutarate + 2,4-Dichlorophenoxyacetate => Succinate + Glyoxylate + CO2 + 2,4-Dichlorophenol  (nucleus)
   Genes: CNAG_04417
   Note: homology;annotation

4. rxn03786, EC 1.14.11.-
   Oxygen + 4-Chlorophenoxyacetate + 2-Oxoglutarate => Succinate + Glyoxylate + CO2 + 4-Chlorophenol  (nucleus)
   Genes: CNAG_04417
   Note: homology;annotation

5. 4-Carboxymethylenebut-2-en-4-olide lactonohydrolase, EC 3.1.1.45
   H2O + cis-4-Carboxymethylenebut-2-en-4-olide => H+ + 2-Maleylacetate  (cytoplasm)
   Genes: CNAG_00662

6. Protoanemonin lactonohydrolase, EC 3.1.1.45
   Protoanemonin + H2O => H+ + cis-Acetylacrylate  (cytoplasm)
   Genes: CNAG_00662

7. rxn03801, EC 3.1.1.45
   H2O + cis-2-Chloro-4-carboxymethylenebut-2-en-1,4-olide => H+ + 2-Chloromaleylacetate  (cytoplasm)
   Genes: CNAG_00662

8. 4-carboxymethylenebut-2-en-4-olide lactonohydrolase, EC 3.1.1.45
   H2O + 2,5-Dichloro-carboxymethylenebut-2-en-4-olide => H+ + 2,5-Dichloro-4-oxohex-2-enedioate  (cytoplasm)
   Genes: CNAG_00662

9. 4-carboxymethylenebut-2-en-4-olide lactonohydrolase, EC 3.1.1.45
   trans-4-Carboxymethylenebut-2-en-4-olide + H2O => H+ + 2-Maleylacetate  (cytoplasm)
   Genes: CNAG_00662

10. 2,3,5-trichlorodienelactone lactonohydrolase, EC 3.1.1.45
   H2O + 2,3,5-Trichlorodienelactone => H+ + 2,3,5-Trichloromaleylacetate  (cytoplasm)
   Genes: CNAG_00662